Cell Envelope Biosynthesis in Kocuria flava HO 9041
Subsystem of EMBL GEMs Kocuria flava HO 9041, a genome-scale metabolic model of Kocuria flava HO 9041. It holds 58 reactions and 32 genes.
The model file names no subsystems; reactions are grouped by the subsystem or pathway that their identifiers have in BiGG, VMH, KEGG or MetaCyc, so a group may be only a fragment of its pathway.

- 2 D-Alanine + ATP <-> ADP + D-Alanyl-D-alanine + H+ + Phosphate in the cytosol. D-alanine-D-alanine ligase (reversible) (EC 6.3.2.4), encoded by WP_058859110.1.
- D-Alanyl-D-alanine + ATP + UDP-N-acetylmuramoyl-L-alanyl-D-gamma-glutamyl-meso-2,6-diaminopimelate -> ADP + H+ + Phosphate + UDP-N-acetylmuramoyl-L-alanyl-D-glutamyl-meso-2,6-diaminopimeloyl-D-alanyl-D-alanine in the cytosol. UDP-N-acetylmuramoyl-L-alanyl-D-glutamyl-meso-2,6-diaminopimeloyl-D-alanyl-D-alanine synthetase (EC 6.3.2.10), encoded by WP_083529361.1.
- Undecaprenyl phosphate + UDP-N-acetylmuramoyl-L-alanyl-D-glutamyl-meso-2,6-diaminopimeloyl-D-alanyl-D-alanine -> Undecaprenyl-diphospho-N-acetylmuramoyl-L-alanyl-D-glutamyl-meso-2,6-diaminopimeloyl-D-alanyl-D-alanine + UMP in the cytosol. Phospho-N-acetylmuramoyl-pentapeptide-transferase (meso-2,6-diaminopimelate) (EC 2.7.8.13), encoded by WP_058858563.1.
- UDP-N-acetyl-D-glucosamine + Undecaprenyl-diphospho-N-acetylmuramoyl-L-alanyl-D-glutamyl-meso-2,6-diaminopimeloyl-D-alanyl-D-alanine -> H+ + Undecaprenyl-diphospho-N-acetylmuramoyl-(N-acetylglucosamine)-L-ala-D-glu-meso-2,6-diaminopimeloyl-D-ala-D-ala + UDP in the cytosol. UDP-N-acetylglucosamine-N-acetylmuramyl-(pentapeptide)pyrophosphoryl-undecaprenol N-acetylglucosamine transferase (EC 2.4.1.227), encoded by WP_058858566.1.
- ATP [cytosol] + CoA [cytosol] + Decanoate (n-C10:0) [periplasm] + H+ [periplasm] -> AMP [cytosol] + Decanoyl-CoA (n-C10:0CoA) [cytosol] + H+ [cytosol] + Diphosphate [cytosol]. Fatty-acid-CoA ligase (decanoate transport via vectoral Co-A coupling), encoded by WP_058857116.1 or WP_058857737.1 or WP_058857969.1.
- Decanoyl-CoA (n-C10:0CoA) + H2O -> CoA + Decanoate (n-C10:0) + H+ in the cytosol. Fatty-acid-CoA thioesterase (decanoate) (EC 3.1.2.2), encoded by WP_058859054.1.
- Acyl carrier protein + ATP + Decanoate (n-C10:0) -> AMP + Decanoyl-ACP (n-C10:0ACP) + Diphosphate in the cytosol. Acyl-[acyl-carrier-protein] synthetase  (n-C10:0) (EC 6.2.1.20), encoded by WP_058858154.1.
- Decanoyl-ACP (n-C10:0ACP) + H+ + Malonyl-[acyl-carrier protein] -> 3-Oxododecanoyl-[acyl-carrier protein] + Acyl carrier protein + CO2 in the cytosol. 3-oxoacyl-[acyl-carrier-protein] synthase (n-C12:0) (EC 2.3.1.86), no gene assigned.
- 3-Oxododecanoyl-[acyl-carrier protein] + H+ + NADPH <-> (R)-3-Hydroxydodecanoyl-[acyl-carrier protein] + NADP+ in the cytosol. 3-oxoacyl-[acyl-carrier-protein] reductase (n-C12:0) (EC 2.3.1.86), encoded by WP_058857527.1 or WP_058857822.1 or WP_058858425.1 or WP_083529616.1.
- Acyl carrier protein + ATP + Tetradecanoate (n-C14:0) -> AMP + Myristoyl-ACP (n-C14:0ACP) + Diphosphate in the cytosol. Acyl-[acyl-carrier-protein] synthetase (n-C14:0) (EC 6.2.1.20), encoded by WP_058858154.1.
- Acyl carrier protein + ATP + Tetradecenoate (n-C14:1) -> AMP + Diphosphate + Cis-tetradec-7-enoyl-[acyl-carrier protein] (n-C14:1) in the cytosol. Acyl-[acyl-carrier-protein] synthetase  (n-C14:1) (EC 6.2.1.20), encoded by WP_058858154.1.
- Acyl carrier protein + ATP + Hexadecanoate (n-C16:0) -> AMP + Palmitoyl-ACP (n-C16:0ACP) + Diphosphate in the cytosol. Acyl-[acyl-carrier-protein] synthetase  (n-C16:0) (EC 6.2.1.20), encoded by WP_058858154.1.
- Acyl carrier protein + ATP + Hexadecenoate (n-C16:1) -> AMP + Cis-hexadec-9-enoyl-[acyl-carrier protein] (n-C16:1) + Diphosphate in the cytosol. Acyl-[acyl-carrier-protein] synthetase  (n-C16:1), encoded by WP_058858154.1.
- Acyl carrier protein + ATP + Octadecenoate (n-C18:1) -> AMP + Cis-octadec-11-enoyl-[acyl-carrier protein] (n-C18:1) + Diphosphate in the cytosol. Acyl-[acyl-carrier-protein] synthetase  (n-C18:1), encoded by WP_058858154.1.
- Acyl carrier protein + ATP + Octadecanoate (n-C18:0) -> AMP + Octadecanoyl-ACP (n-C18:0ACP) + Diphosphate in the cytosol. Acyl-[acyl-carrier-protein] synthetase  (n-C18:0) (EC 6.2.1.20), encoded by WP_058858154.1.
- Acyl carrier protein + ATP + Dodecanoate (n-C12:0) -> AMP + Dodecanoyl-ACP (n-C12:0ACP) + Diphosphate in the cytosol. Acyl-[acyl-carrier-protein] synthetase  (n-C12:0) (EC 6.2.1.), encoded by WP_058858154.1.
- Acyl carrier protein + ATP + Octanoate (n-C8:0) -> AMP + Octanoyl-ACP (n-C8:0ACP) + Diphosphate in the cytosol. Acyl-[acyl-carrier-protein] synthetase  (n-C8:0) (EC 6.2.1.), encoded by WP_058858154.1.
- H+ + Malonyl-[acyl-carrier protein] + Octanoyl-ACP (n-C8:0ACP) -> 3-Oxodecanoyl-[acyl-carrier protein] + Acyl carrier protein + CO2 in the cytosol. 3-oxoacyl-[acyl-carrier-protein] synthase (n-C10:0) (EC 2.3.1.86), no gene assigned.
- 3-Oxodecanoyl-[acyl-carrier protein] + H+ + NADPH <-> (R)-3-Hydroxydecanoyl-[acyl-carrier protein] + NADP+ in the cytosol. 3-oxoacyl-[acyl-carrier-protein] reductase (n-C10:0) (EC 2.3.1.86), encoded by WP_058857527.1 or WP_058857822.1 or WP_058858425.1 or WP_083529616.1.
- ATP [cytosol] + CoA [cytosol] + Dodecanoate (n-C12:0) [periplasm] + H+ [periplasm] -> AMP [cytosol] + Dodecanoyl-CoA (n-C12:0CoA) [cytosol] + H+ [cytosol] + Diphosphate [cytosol]. Fatty-acid-CoA ligase (dodecanoate transport via vectoral Co-A coupling), encoded by WP_058857116.1 or WP_058857737.1 or WP_058857969.1.
- Dodecanoyl-CoA (n-C12:0CoA) + H2O -> CoA + Dodecanoate (n-C12:0) + H+ in the cytosol. Fatty-acid-CoA thioesterase (dodecanoate) (EC 3.1.2.2), encoded by WP_058859054.1.
- ATP [cytosol] + CoA [cytosol] + H+ [periplasm] + Tetradecanoate (n-C14:0) [periplasm] -> AMP [cytosol] + H+ [cytosol] + Diphosphate [cytosol] + Tetradecanoyl-CoA (n-C14:0CoA) [cytosol]. Fatty-acid-CoA ligase (tetradecanoate transport via vectoral Co-A coupling), encoded by WP_058857116.1 or WP_058857737.1 or WP_058857969.1.
- H2O + Tetradecanoyl-CoA (n-C14:0CoA) -> CoA + H+ + Tetradecanoate (n-C14:0) in the cytosol. Fatty-acid-CoA thioesterase (tetradecanoate) (EC 3.1.2.2), encoded by WP_058857132.1 or WP_058859054.1.
- ATP [cytosol] + CoA [cytosol] + H+ [periplasm] + Tetradecenoate (n-C14:1) [periplasm] -> AMP [cytosol] + H+ [cytosol] + Diphosphate [cytosol] + Tetradecenoyl-CoA (n-C14:1CoA) [cytosol]. Fatty-acid-CoA ligase (tetradecenoate transport via vectoral Co-A coupling), encoded by WP_058857116.1 or WP_058857969.1.
- H2O + Tetradecenoyl-CoA (n-C14:1CoA) -> CoA + H+ + Tetradecenoate (n-C14:1) in the cytosol. Fatty-acid-CoA thioesterase (tetradecenoate), encoded by WP_058859054.1.
- ATP [cytosol] + CoA [cytosol] + H+ [periplasm] + Hexadecanoate (n-C16:0) [periplasm] -> AMP [cytosol] + H+ [cytosol] + Palmitoyl-CoA (n-C16:0CoA) [cytosol] + Diphosphate [cytosol]. Fatty-acid-CoA ligase (hexadecanoate transport via vectoral Co-A coupling), encoded by WP_058857116.1 or WP_058857737.1 or WP_058857969.1.
- H2O + Palmitoyl-CoA (n-C16:0CoA) -> CoA + H+ + Hexadecanoate (n-C16:0) in the cytosol. Fatty-acid-CoA thioesterase (hexadecanoate) (EC 3.1.2.22), encoded by WP_058857132.1 or WP_058859054.1.
- ATP [cytosol] + CoA [cytosol] + H+ [periplasm] + Hexadecenoate (n-C16:1) [periplasm] -> AMP [cytosol] + H+ [cytosol] + Hexadecenoyl-CoA (n-C16:1CoA) [cytosol] + Diphosphate [cytosol]. Fatty-acid-CoA ligase (hexadecenoate transport via vectoral Co-A coupling), encoded by WP_058857116.1 or WP_058857969.1.
- H2O + Hexadecenoyl-CoA (n-C16:1CoA) -> CoA + H+ + Hexadecenoate (n-C16:1) in the cytosol. Fatty-acid-CoA thioesterase (hexadecenoate), encoded by WP_058857132.1 or WP_058859054.1.
- ATP [cytosol] + CoA [cytosol] + H+ [periplasm] + Octadecanoate (n-C18:0) [periplasm] -> AMP [cytosol] + H+ [cytosol] + Diphosphate [cytosol] + Stearoyl-CoA (n-C18:0CoA) [cytosol]. Fatty-acid-CoA ligase (octadecanoate transport via vectoral Co-A coupling), encoded by WP_058857116.1 or WP_058857969.1.
- H2O + Stearoyl-CoA (n-C18:0CoA) -> CoA + H+ + Octadecanoate (n-C18:0) in the cytosol. Fatty-acid-CoA thioesterase (octadecanoate) (EC 3.1.2.2), encoded by WP_058859054.1.
- ATP [cytosol] + CoA [cytosol] + H+ [periplasm] + Octadecenoate (n-C18:1) [periplasm] -> AMP [cytosol] + H+ [cytosol] + Octadecenoyl-CoA (n-C18:1CoA) [cytosol] + Diphosphate [cytosol]. Fatty-acid-CoA ligase (octadecenoate transport via vectoral Co-A coupling), encoded by WP_058857116.1 or WP_058857969.1.
- H2O + Octadecenoyl-CoA (n-C18:1CoA) -> CoA + H+ + Octadecenoate (n-C18:1) in the cytosol. Fatty-acid-CoA thioesterase (octadecenoate), encoded by WP_058859054.1.
- ATP [cytosol] + CoA [cytosol] + H+ [periplasm] + Hexanoate (n-C6:0) [periplasm] -> AMP [cytosol] + H+ [cytosol] + Hexanoyl-CoA (n-C6:0CoA) [cytosol] + Diphosphate [cytosol]. Fatty-acid-CoA ligase (hexanoate transport via vectoral Co-A coupling), encoded by WP_058857116.1 or WP_058857737.1 or WP_058857969.1.
- H2O + Hexanoyl-CoA (n-C6:0CoA) -> CoA + H+ + Hexanoate (n-C6:0) in the cytosol. Fatty-acid-CoA thioesterase (hexanoate), encoded by WP_058859054.1.
- ATP [cytosol] + CoA [cytosol] + H+ [periplasm] + Octanoate (n-C8:0) [periplasm] -> AMP [cytosol] + H+ [cytosol] + Octanoyl-CoA (n-C8:0CoA) [cytosol] + Diphosphate [cytosol]. Fatty-acid-CoA ligase (octanoate transport via vectoral Co-A coupling), encoded by WP_058857116.1 or WP_058857737.1 or WP_058857969.1.
- H2O + Octanoyl-CoA (n-C8:0CoA) -> CoA + H+ + Octanoate (n-C8:0) in the cytosol. Fatty-acid-CoA thioesterase (octanoate), encoded by WP_058859054.1.
- Acetyl-CoA + D-Glucosamine 1-phosphate -> N-Acetyl-D-glucosamine 1-phosphate + CoA + H+ in the cytosol. Glucosamine-1-phosphate N-acetyltransferase (EC 2.3.1.157), encoded by WP_058859796.1.
- N-Acetyl-D-glucosamine 1-phosphate + H+ + UTP -> Diphosphate + UDP-N-acetyl-D-glucosamine in the cytosol. UDP-N-acetylglucosamine diphosphorylase (EC 2.7.7.23), encoded by WP_058859796.1.
- Phosphoenolpyruvate + UDP-N-acetyl-D-glucosamine -> Phosphate + UDP-N-acetyl-3-O-(1-carboxyvinyl)-D-glucosamine in the cytosol. UDP-N-acetylglucosamine 1-carboxyvinyltransferase (EC 2.5.1.7), encoded by WP_058859112.1 or WP_058859158.1.
- H+ + NADPH + UDP-N-acetyl-3-O-(1-carboxyvinyl)-D-glucosamine -> NADP+ + UDP-N-acetylmuramate in the cytosol. UDP-N-acetylenolpyruvoylglucosamine reductase (EC 1.3.1.98), encoded by WP_058859400.1.
- L-Alanine + ATP + UDP-N-acetylmuramate -> ADP + H+ + Phosphate + UDP-N-acetylmuramoyl-L-alanine in the cytosol. UDP-N-acetylmuramoyl-L-alanine synthetase (EC 6.3.2.8), encoded by WP_058858567.1.
- ATP + D-Glutamate + UDP-N-acetylmuramoyl-L-alanine -> ADP + H+ + Phosphate + UDP-N-acetylmuramoyl-L-alanyl-D-glutamate in the cytosol. UDP-N-acetylmuramoyl-L-alanyl-D-glutamate synthetase (EC 6.3.2.9), encoded by WP_058858564.1.
- Meso-2,6-Diaminoheptanedioate + ATP + UDP-N-acetylmuramoyl-L-alanyl-D-glutamate -> ADP + H+ + Phosphate + UDP-N-acetylmuramoyl-L-alanyl-D-gamma-glutamyl-meso-2,6-diaminopimelate in the cytosol. UDP-N-acetylmuramoyl-L-alanyl-D-glutamyl-meso-2,6-diaminopimelate synthetase (EC 6.3.2.13), encoded by WP_058858562.1 or WP_058858949.1.
- D-Glucose 1-phosphate + H+ + UTP -> Diphosphate + UDPglucose in the cytosol. UTP-glucose-1-phosphate uridylyltransferase (irreversible) (EC 2.7.7.9), encoded by WP_058859303.1.
- H2O + 2 NAD+ + UDPglucose -> 3 H+ + 2 NADH + UDP-D-glucuronate in the cytosol. UDPglucose 6-dehydrogenase (EC 1.1.1.22), encoded by WP_058859102.1.
- D-Fructose 6-phosphate + L-Glutamine -> D-Glucosamine 6-phosphate + L-Glutamate in the cytosol. Glutamine-fructose-6-phosphate transaminase (EC 2.6.1.16), encoded by WP_058859961.1.
- D-Glucosamine 1-phosphate <-> D-Glucosamine 6-phosphate in the cytosol. Phosphoglucosamine mutase (EC 5.4.2.10), encoded by WP_058858071.1.
- D-Glutamate <-> L-Glutamate in the cytosol. Glutamate racemase (EC 5.1.1.3), encoded by WP_058859150.1.
- H2O + 1D-myo-Inositol 1-phosphate -> Myo-Inositol + Phosphate in the cytosol. Myo-inositol 1-phosphatase (EC 3.1.3.25), encoded by WP_058858429.1.
- 2 Undecaprenyl-diphospho-N-acetylmuramoyl-(N-acetylglucosamine)-L-ala-D-glu-meso-2,6-diaminopimeloyl-D-ala-D-ala -> 2 H+ + Two linked disacharide pentapeptide murein units (uncrosslinked, middle of chain) + 2 Undecaprenyl diphosphate in the extracellular space. Murein polymerizing transglycosylase, encoded by WP_058859485.1.
- Two linked disacharide pentapeptide murein units (uncrosslinked, middle of chain) -> D-Alanine + Two disacharide linked murein units, pentapeptide crosslinked tetrapeptide (A2pm->D-ala) (middle of chain) in the extracellular space. Murein crosslinking transpeptidase 1A:(A2pm->D-ala) (periplasm), encoded by WP_058859485.1.
- Two linked disacharide pentapeptide murein units (uncrosslinked, middle of chain) -> D-Alanyl-D-alanine + Two disacharide linked murein units, pentapeptide corsslinked tripeptide (A2pm->A2pm) (middle of chain) in the extracellular space. Murein crosslinking transpeptidase 1B:(A2pm->A2pm) (periplasm), encoded by WP_058859485.1.
- Two linked disacharide pentapeptide murein units (uncrosslinked, middle of chain) + Undecaprenyl-diphospho-N-acetylmuramoyl-(N-acetylglucosamine)-L-ala-D-glu-meso-2,6-diaminopimeloyl-D-ala-D-ala -> H+ + Three linked disacharide pentapeptide murein units (uncrosslinked, middle of chain) + Undecaprenyl diphosphate in the extracellular space. Murein polymerizing transglycosylase 2 (three linked units), encoded by WP_058859485.1.
- Three linked disacharide pentapeptide murein units (uncrosslinked, middle of chain) -> 2 D-Alanine + Three disacharide linked murein units (pentapeptide crosslinked tetrapeptide (A2pm->D-ala) tetrapeptide corsslinked tetrapeptide (A2pm->D-ala)) (middle of chain) in the extracellular space. Murein crosslinking transpeptidase 1A:(A2pm->D-ala) (periplasm), encoded by WP_058859485.1.
- H2O + Undecaprenyl diphosphate -> H+ + Phosphate + Undecaprenyl phosphate in the cytosol. Undecaprenyl-diphosphatase, encoded by WP_058858843.1 or WP_058859688.1.
- GDP-D-mannose + H2O -> GMP + 2 H+ + D-Mannose 1-phosphate in the cytosol. GDP-mannose phyrophosphatase (EC 3.6.1.21), no gene assigned.
- GDP + H+ + D-Mannose 1-phosphate -> GDP-D-mannose + Phosphate in the cytosol. Mannose-1-phosphate guanylyltransferase (GDP) (EC 2.7.7.22), encoded by WP_058859784.1.

Genes: WP_058857527.1, WP_058857822.1, WP_058858425.1, WP_083529616.1, WP_058858154.1, WP_058859110.1, WP_058859054.1, WP_058857132.1, WP_058857116.1, WP_058857737.1, WP_058857969.1, WP_058859796.1, WP_058859303.1, WP_058859961.1, WP_058859150.1, WP_058859784.1, WP_058859485.1, WP_058858429.1, WP_058858563.1, WP_058858071.1, WP_058858562.1, WP_058858949.1, WP_058859112.1, WP_058859158.1, WP_058858566.1, WP_058858564.1, WP_058858567.1, WP_058859400.1, WP_058858843.1, WP_058859688.1, WP_058859102.1, WP_083529361.1